A KEGG organism pathway
Organism: Erysipelothrix enhydrae (Prokaryotes > Bacteria > other Bacillota > Erysipelothrix)
Genes are placed on KEGG's reference pathway by orthology. The organism may not use every step.
Only part of this genome's gene assignments is listed here.

Reaction sequence 1 (genes listed for only part of it)
1) alpha-D-Glucose => alpha-D-Glucose 6-phosphate. ATP + alpha-D-Glucose <=> ADP + alpha-D-Glucose 6-phosphate (R01786, EC 2.7.1.2). Catalysed by glucokinase: LLS04_04595, LLS04_08270.
2) alpha-D-Glucose 6-phosphate <=> D-Fructose 6-phosphate. Reaction R13199.
3) D-Fructose 6-phosphate => D-Fructose 1,6-bisphosphate. ATP + D-Fructose 6-phosphate <=> ADP + D-Fructose 1,6-bisphosphate (R00756, EC 2.7.1.11). Catalysed by 6-phosphofructokinase 1: pfkA (LLS04_08280); ATP-dependent phosphofructokinase / diphosphate-dependent phosphofructokinase: LLS04_00005.
4) D-Fructose 1,6-bisphosphate <=> Glycerone phosphate + D-Glyceraldehyde 3-phosphate (R01068, EC 4.1.2.13). Catalysed by fructose-bisphosphate aldolase, class II: fba (LLS04_02910).
5) Glycerone phosphate <=> D-Glyceraldehyde 3-phosphate. D-Glyceraldehyde 3-phosphate <=> Glycerone phosphate (R01015, EC 5.3.1.1). Catalysed by triosephosphate isomerase (TIM): tpiA (LLS04_01460).
6) D-Glyceraldehyde 3-phosphate <=> 3-Phospho-D-glyceroyl phosphate. D-Glyceraldehyde 3-phosphate + Orthophosphate + NAD+ <=> 3-Phospho-D-glyceroyl phosphate + NADH + H+ (R01061, EC 1.2.1.12). Catalysed by glyceraldehyde 3-phosphate dehydrogenase (phosphorylating): gap (LLS04_02430).
7) 3-Phospho-D-glyceroyl phosphate <=> 3-Phospho-D-glycerate. Reaction R01512.
8) 3-Phospho-D-glycerate <=> 2-Phospho-D-glycerate. 2-Phospho-D-glycerate <=> 3-Phospho-D-glycerate (R01518, EC 5.4.2.11). Catalysed by 2,3-bisphosphoglycerate-dependent phosphoglycerate mutase: gpmA (LLS04_05660).
9) 2-Phospho-D-glycerate <=> Phosphoenolpyruvate. 2-Phospho-D-glycerate <=> Phosphoenolpyruvate + H2O (R00658, EC 4.2.1.11). Catalysed by enolase 1/2/3: eno (LLS04_01455).
10) Phosphoenolpyruvate => Pyruvate. ATP + Pyruvate <=> ADP + Phosphoenolpyruvate (R00200, EC 2.7.1.40). Catalysed by pyruvate kinase: pyk (LLS04_08275).

Further reactions
* Pyruvate + Thiamin diphosphate => 2-(alpha-Hydroxyethyl)thiamine diphosphate. Pyruvate + Thiamin diphosphate <=> 2-(alpha-Hydroxyethyl)thiamine diphosphate + CO2 (R00014, EC 1.2.4.1). Catalysed by pyruvate dehydrogenase E1 component subunit alpha: pdhA (LLS04_01885), pdhA (LLS04_05565).
* 2-(alpha-Hydroxyethyl)thiamine diphosphate + Enzyme N6-(lipoyl)lysine <=> [Dihydrolipoyllysine-residue acetyltransferase] S-acetyldihydrolipoyllysine + Thiamin diphosphate (R03270, EC 1.2.4.1). Catalysed by pyruvate dehydrogenase E1 component subunit alpha: pdhA.
* Enzyme N6-(dihydrolipoyl)lysine <=> Enzyme N6-(lipoyl)lysine. Enzyme N6-(dihydrolipoyl)lysine + NAD+ <=> Enzyme N6-(lipoyl)lysine + NADH + H+ (R07618, EC 1.8.1.4). Catalysed by dihydrolipoyl dehydrogenase: lpdA (LLS04_01870), lpdA (LLS04_05580).
* beta-D-Glucose => beta-D-Glucose 6-phosphate. ATP + beta-D-Glucose <=> ADP + beta-D-Glucose 6-phosphate (R01600, EC 2.7.1.2). Catalysed by glucokinase: LLS04_04595, LLS04_08270.
* D-Fructose 6-phosphate <=> D-Fructose 1,6-bisphosphate. Diphosphate + D-Fructose 6-phosphate <=> Orthophosphate + D-Fructose 1,6-bisphosphate (R00764, EC 2.7.1.90). Catalysed by ATP-dependent phosphofructokinase / diphosphate-dependent phosphofructokinase: LLS04_00005.
* Pyruvate <=> Phosphoenolpyruvate. ATP + Pyruvate + Orthophosphate <=> AMP + Phosphoenolpyruvate + Diphosphate (R00206, EC 2.7.9.1). Catalysed by pyruvate, orthophosphate dikinase: ppdK (LLS04_01605).
* (S)-Lactate <=> Pyruvate. (S)-Lactate + NAD+ <=> Pyruvate + NADH + H+ (R00703, EC 1.1.1.27). Catalysed by L-lactate dehydrogenase: LLS04_03760.
* Ethanol <=> Acetaldehyde. Ethanol + NAD+ <=> Acetaldehyde + NADH + H+ (R00754, EC 1.1.1.1). Catalysed by acetaldehyde dehydrogenase / alcohol dehydrogenase: adhE (LLS04_01520).
* D-Glucose => alpha-D-Glucose 6-phosphate. Protein N(pi)-phospho-L-histidine + D-Glucose <=> Protein histidine + alpha-D-Glucose 6-phosphate (R02738, EC 2.7.1.199). Catalysed by glucose PTS system EIICBA or EIICB component: LLS04_04515.
* Salicin 6-phosphate => beta-D-Glucose 6-phosphate. Salicin 6-phosphate + H2O <=> Salicyl alcohol + beta-D-Glucose 6-phosphate (R05134, EC 3.2.1.86). Catalysed by 6-phospho-beta-glucosidase: LLS04_04585.
* Arbutin 6-phosphate => beta-D-Glucose 6-phosphate. Arbutin 6-phosphate + H2O <=> Hydroquinone + beta-D-Glucose 6-phosphate (R05133, EC 3.2.1.86). Catalysed by 6-phospho-beta-glucosidase: LLS04_04585.

The pathway described above: Glycolysis / Gluconeogenesis - Erysipelothrix enhydrae
KEGG pathway eeh00010
Class: Metabolism > Carbohydrate metabolism

Glycolysis is the process of converting glucose into pyruvate and generating small amounts of ATP (energy) and NADH (reducing power). It is a central pathway that produces important precursor metabolites: six-carbon compounds of glucose-6P and fructose-6P and three-carbon compounds of glycerone-P, glyceraldehyde-3P, glycerate-3P, phosphoenolpyruvate, and pyruvate. Acetyl-CoA, another important precursor metabolite, is produced by oxidative decarboxylation of pyruvate. When the enzyme genes of this pathway are examined in completely sequenced genomes, the reaction steps of three-carbon compounds from glycerone-P to pyruvate form a conserved core module, which is found in almost all organisms and which sometimes contains operon structures in bacterial genomes. Gluconeogenesis is a synthesis pathway of glucose from noncarbohydrate precursors. It is essentially a reversal of glycolysis with minor variations of alternative paths.

Modules complete in this genome
* Glycolysis, core module involving three-carbon compounds (M00002)
* Glycolysis (Embden-Meyerhof pathway), glucose => pyruvate (M00001)
